Target: Gcdh
Organism: Mus musculus (translated from human by orthology)
Evidence: text mining, prediction, high-throughput screens or automatic expansion of pathway diagrams; not curated as such by hand
Identifier: Q60759
Protein name: Glutaryl-CoA dehydrogenase, mitochondrial

Text-mined or predicted regulation:
Transcription factors without a cited paper, each regulates transcription of Gcdh: E2f4, Ets1, Fos, Hnf4a, Sox2 [PAZAR, DoRothEA confidence D]; Gata1 [ENCODE-proximal]